RNA biosynthesis > RNA polymerase II-dependent transcription > transcription elongation > SPT6-IWS1 transcription elongation complex > component SPT6
Brassica rapa, MapMan bin assignment (PLAZA 5.0)

Identifier: 15.3.5.4.1
Parent bin: RNA biosynthesis > RNA polymerase II-dependent transcription > transcription elongation > SPT6-IWS1 transcription elongation complex

Genes assigned to this bin (2):
- BraA02t06378Z
- BraA07t30909Z
